Viral life cycle - HIV-1 - Candidatus Solibacter usitatus
KEGG pathway sus03250
Organism: Candidatus Solibacter usitatus (Prokaryotes > Bacteria > Acidobacteriota > Solibacter)
The steps and any description are KEGG's general ones. This genome's genes are matched to them by orthology.
Class: Genetic Information Processing > Information processing in viruses

[Genes]
* Acid_0985: peptidyl-prolyl cis-trans isomerase, cyclophilin type [K03767; EC 5.2.1.8]
* Acid_1293: Peptidylprolyl isomerase [K03767; EC 5.2.1.8]
* Acid_2396: peptidyl-prolyl cis-trans isomerase, cyclophilin type [K03767; EC 5.2.1.8]
* Acid_3660: peptidyl-prolyl cis-trans isomerase, cyclophilin type [K03767; EC 5.2.1.8]
* Acid_4828: Peptidylprolyl isomerase [K03767; EC 5.2.1.8]
* Acid_5878: peptidyl-prolyl cis-trans isomerase, cyclophilin type [K03767; EC 5.2.1.8]
